A KEGG organism pathway
Organism: Pseudomonas silvicola (Prokaryotes > Bacteria > other Gammaproteobacteria > Pseudomonas)
Projected from a reference pathway through KEGG orthologs, so not all of it need apply to this organism.
Only part of this genome's gene assignments is listed here.

## Reaction sequence 1 (genes listed for only part of it)
Step 1: 2-Oxoglutarate + Enzyme N6-(lipoyl)lysine => [Dihydrolipoyllysine-residue succinyltransferase] S-succinyldihydrolipoyllysine. Reaction R00621 then R03316 or R01700.
Step 2: [Dihydrolipoyllysine-residue succinyltransferase] S-succinyldihydrolipoyllysine <=> Succinyl-CoA + Enzyme N6-(dihydrolipoyl)lysine. Succinyl-CoA + Enzyme N6-(dihydrolipoyl)lysine <=> CoA + [Dihydrolipoyllysine-residue succinyltransferase] S-succinyldihydrolipoyllysine (R02570, EC 2.3.1.61). Catalysed by 2-oxoglutarate dehydrogenase E2 component (dihydrolipoamide succinyltransferase): odhB (LZ023_29795).
Step 3: Enzyme N6-(dihydrolipoyl)lysine <=> Enzyme N6-(lipoyl)lysine. Enzyme N6-(dihydrolipoyl)lysine + NAD+ <=> Enzyme N6-(lipoyl)lysine + NADH + H+ (R07618, EC 1.8.1.4). Catalysed by dihydrolipoyl dehydrogenase: lpdA (LZ023_29790).
Step 4: Succinyl-CoA <=> Succinate. ATP + Succinate + CoA <=> ADP + Orthophosphate + Succinyl-CoA (R00405, EC 6.2.1.5). Catalysed by succinyl-CoA synthetase alpha subunit: sucD (LZ023_29780); succinyl-CoA synthetase beta subunit: sucC (LZ023_29785).
Step 5: Succinate <=> Fumarate. Quinone + Succinate <=> Hydroquinone + Fumarate (R02164, EC 1.3.5.1). Catalysed by succinate dehydrogenase flavoprotein subunit: sdhA (LZ023_29810); succinate dehydrogenase cytochrome b subunit: sdhC (LZ023_29820); succinate dehydrogenase membrane anchor subunit: sdhD (LZ023_29815).
Step 6: Fumarate <=> (S)-Malate. (S)-Malate <=> Fumarate + H2O (R01082, EC 4.2.1.2). Catalysed by fumarate hydratase, class I: LZ023_09980.
Step 7: (S)-Malate => Oxaloacetate. (S)-Malate + Quinone <=> Oxaloacetate + Hydroquinone (R00361, EC 1.1.5.4). Catalysed by malate dehydrogenase (quinone): mqo (LZ023_03605), mqo (LZ023_34160).

## Reaction sequence 2
Step 1: Pyruvate + Thiamin diphosphate => 2-(alpha-Hydroxyethyl)thiamine diphosphate. Pyruvate + Thiamin diphosphate <=> 2-(alpha-Hydroxyethyl)thiamine diphosphate + CO2 (R00014, EC 1.2.4.1). Catalysed by pyruvate dehydrogenase E1 component: aceE (LZ023_01770), mdeB (LZ023_14580), aceE (LZ023_21200).
Step 2: 2-(alpha-Hydroxyethyl)thiamine diphosphate + Enzyme N6-(lipoyl)lysine <=> [Dihydrolipoyllysine-residue acetyltransferase] S-acetyldihydrolipoyllysine + Thiamin diphosphate (R03270, EC 1.2.4.1). Catalysed by pyruvate dehydrogenase E1 component: aceE, mdeB.
Step 3: [Dihydrolipoyllysine-residue acetyltransferase] S-acetyldihydrolipoyllysine <=> Acetyl-CoA + Enzyme N6-(dihydrolipoyl)lysine. Acetyl-CoA + Enzyme N6-(dihydrolipoyl)lysine <=> CoA + [Dihydrolipoyllysine-residue acetyltransferase] S-acetyldihydrolipoyllysine (R02569, EC 2.3.1.12). Catalysed by pyruvate dehydrogenase E2 component (dihydrolipoyllysine-residue acetyltransferase): aceF (LZ023_01775), LZ023_15450.
* Alternative to steps 1-3: Pyruvate => Acetyl-CoA. Pyruvate + CoA + NAD+ <=> Acetyl-CoA + CO2 + NADH + H+ (R00209, EC 1.2.1.104). Catalysed by pyruvate dehydrogenase E1 component: aceE, mdeB; dihydrolipoyl dehydrogenase: lpdA; pyruvate dehydrogenase E2 component (dihydrolipoyllysine-residue acetyltransferase): aceF, LZ023_15450.
Step 4: Enzyme N6-(dihydrolipoyl)lysine <=> Enzyme N6-(lipoyl)lysine. Reaction R07618 (lpdA), as in step 3 of reaction sequence 1.

## Reaction sequence 3 (genes listed for only part of it)
Step 1: Oxaloacetate + Acetyl-CoA <=> Citrate. Citrate + CoA <=> Acetyl-CoA + H2O + Oxaloacetate (R00351, EC 2.3.3.1, 2.3.3.5). Catalysed by citrate synthase: gltA (LZ023_29825); 2-methylcitrate synthase: prpC (LZ023_20525), prpC (LZ023_21435).
Step 2: Citrate <=> Isocitrate. Citrate <=> cis-Aconitate + H2O (R01325, EC 4.2.1.3). Catalysed by aconitate hydratase 2 / 2-methylisocitrate dehydratase: acnB (LZ023_13685), acnB (LZ023_20490); aconitate hydratase A / 2-methylisocitrate dehydratase: acnA (LZ023_13635). Then: Isocitrate <=> cis-Aconitate + H2O (R01900, EC 4.2.1.3). Catalysed by aconitate hydratase 2 / 2-methylisocitrate dehydratase: acnB; aconitate hydratase A / 2-methylisocitrate dehydratase: acnA. Alternatively: Citrate <=> Isocitrate (R01324, EC 4.2.1.3). Catalysed by aconitate hydratase 2 / 2-methylisocitrate dehydratase: acnB; aconitate hydratase A / 2-methylisocitrate dehydratase: acnA.
Step 3: Isocitrate => 2-Oxoglutarate. Reaction R01899 then R00268 or R00267 or R00709.

## Further reactions
* Pyruvate => Oxaloacetate. ATP + Pyruvate + HCO3- <=> ADP + Orthophosphate + Oxaloacetate (R00344, EC 6.4.1.1). Catalysed by pyruvate carboxylase subunit B: oadA (LZ023_04735).

This pathway is Citrate cycle (TCA cycle) - Pseudomonas silvicola.
KEGG pathway psiv00020
Class: Metabolism > Carbohydrate metabolism

The citrate cycle (TCA cycle, Krebs cycle) is an important aerobic pathway for the final steps of the oxidation of carbohydrates and fatty acids. The cycle starts with acetyl-CoA, the activated form of acetate, derived from glycolysis and pyruvate oxidation for carbohydrates and from beta oxidation of fatty acids. The two-carbon acetyl group in acetyl-CoA is transferred to the four-carbon compound of oxaloacetate to form the six-carbon compound of citrate. In a series of reactions two carbons in citrate are oxidized to CO2 and the reaction pathway supplies NADH for use in the oxidative phosphorylation and other metabolic processes. The pathway also supplies important precursor metabolites including 2-oxoglutarate. At the end of the cycle the remaining four-carbon part is transformed back to oxaloacetate. According to the genome sequence data, many organisms seem to lack genes for the full cycle, but contain genes for specific segments.

## Modules complete in this genome
* Citrate cycle, first carbon oxidation, oxaloacetate => 2-oxoglutarate (M00010)
* Citrate cycle, second carbon oxidation, 2-oxoglutarate => oxaloacetate (M00011)
* Gluconeogenesis, oxaloacetate => fructose-6P (M00003)
* Pyruvate oxidation, pyruvate => acetyl-CoA (M00307)
* Methylcitrate cycle (M00982)
